Organism: Luteitalea pratensis DSM 100886, genome GCF_001618865.1 (Acidobacteriota); 6 of 12 orthologous groups of one pathway present.

- MenH, 2-succinyl-6-hydroxy-2,4-cyclohexadiene-1-carboxylate synthase (COG0596; EC 4.2.99.20): LuPra_RS00215 (WP_110168897.1, 401 aa), LuPra_RS04560 (WP_110169652.1, 305 aa), LuPra_RS04865 (WP_110169711.1, 272 aa), LuPra_RS05510 (WP_157898778.1, 156 aa), LuPra_RS06565 (WP_234800759.1, 261 aa), LuPra_RS07330 (WP_110170144.1, 279 aa), LuPra_RS07595 (WP_157898863.1, 272 aa), LuPra_RS07720 (WP_110170214.1, 341 aa), LuPra_RS07725 (WP_157898869.1, 365 aa), LuPra_RS08695 (WP_234800794.1, 358 aa), LuPra_RS09155 (WP_157898932.1, 315 aa), LuPra_RS10370 (WP_110170670.1, 289 aa), LuPra_RS12210 (WP_110170998.1, 280 aa), LuPra_RS12215 (WP_234800928.1, 401 aa), LuPra_RS12525 (WP_110171058.1, 314 aa), LuPra_RS12540 (WP_110171060.1, 307 aa), LuPra_RS12610 (WP_110171072.1, 324 aa), LuPra_RS12810 (WP_157899097.1, 274 aa), LuPra_RS13365 (WP_157899129.1, 174 aa), LuPra_RS17670 (WP_157899338.1, 275 aa), LuPra_RS19945 (WP_110172377.1, 393 aa), LuPra_RS26265 (WP_234800563.1, 205 aa), LuPra_RS27025 (WP_110173643.1, 268 aa), LuPra_RS29735 (WP_110174134.1, 255 aa)
- MenE/FadK, O-succinylbenzoic acid-CoA ligase (COG0318; EC 6.2.1.26): LuPra_RS02190 (WP_110174483.1, 545 aa), LuPra_RS06575 (WP_234800760.1, 563 aa), LuPra_RS06605 (WP_110170016.1, 527 aa), LuPra_RS14745 (WP_157899202.1, 491 aa), LuPra_RS19995 (WP_234800477.1, 625 aa), LuPra_RS27770 (WP_110173778.1, 509 aa)
- FadM, 1,4-dihydroxy-2-naphthoyl-CoA hydrolase (COG0824; EC 3.1.2.28): LuPra_RS18695 (WP_110172152.1, 132 aa), LuPra_RS32420 (WP_157899855.1, 162 aa)
- MqnA, Chorismate dehydratase (COG1427; EC 4.2.1.151): LuPra_RS32195 (WP_157899533.1, 284 aa)
- MtnN, Futalosine hydrolase (COG0775; EC 3.2.2.26): LuPra_RS29745 (WP_157899849.1, 190 aa)
- MqnD, 1,4-dihydroxy-6-naphtoate synthase (COG2107; EC 4.1.-.-): LuPra_RS29750 (WP_110174137.1, 324 aa)
Not found in this genome: MenF (COG1169), MenD (COG1165), MenC (COG1441), MenB (COG0447), MenA (COG1575), Add (COG1816)

Pathway or system: Menaquinone biosynthesis.
